Clusters of the STRING functional association network
Organism: Faecalibacterium duncaniae

Oligopeptide/dipeptide ABC transporter, C-terminal, and Peptide/nickel binding protein, MppA-type: EEU97199.1, EEU97200.1, EEU97201.1, EEU97202.1, EEU97203.1
Mixed, incl. SpoU rRNA Methylase family, and Ribosome assembly: EEU98007.1, EEU97279.1, nnrD, ysxC, rsfS, EEU96532.1, mrnC, cgtA, nnrE, ylqF, EEU95924.1, EEU95681.1, EEU95693.1, EEU95341.1, EEU95176.1
Mixed, incl. Potassium ion transport, and RNA polymerase sigma-70 like: EEU95237.1, EEU95238.1, EEU95239.1, EEU95240.1, EEU95241.1, EEU95242.1, EEU95243.1, EEU95244.1, EEU95245.1, EEU95252.1
Mixed, incl. RNA polymerase sigma-70 like, and ABC-type transporter activity: EEU95241.1, EEU95242.1, EEU95243.1, EEU95244.1, EEU95245.1
Mixed, incl. Pseudouridine synthase, RluA-like, conserved site, and GTP binding domain: EEU97279.1, ysxC, rsfS, EEU96532.1, cgtA, ylqF, EEU95924.1, EEU95681.1, EEU95693.1, EEU95176.1
Mixed, incl. ABC transporter, CbiO/EcfA subunit, and Cobalt transport protein: EEU97172.1, EEU97098.1, EEU97099.1, EEU97100.1, EEU97073.1, EEU97035.1, EEU95529.1, ecfA, ecfA-2, EEU95473.1, EEU95474.1, EEU95494.1, EEU95495.1, EEU95496.1, EEU95497.1, EEU95498.1, EEU95499.1, EEU95500.1, EEU95501.1, EEU95502.1, EEU95336.1, EEU95337.1
ABC transporter, CbiO/EcfA subunit, and Vitamin transport: EEU97172.1, EEU97098.1, EEU97099.1, EEU97100.1, EEU97073.1, EEU97035.1, EEU95529.1, ecfA, ecfA-2, EEU95473.1
ABC transporter, CbiO/EcfA subunit, and Cobalt transport protein: EEU97172.1, EEU95529.1, ecfA, ecfA-2, EEU95473.1
GTP binding domain, and RNA helicase activity: ysxC, ylqF, EEU95681.1, EEU95693.1, EEU95176.1
Mixed, incl. Quinone metabolic process, and Cobalt transport protein: EEU95494.1, EEU95495.1, EEU95496.1, EEU95497.1, EEU95498.1
Mixed, incl. Bacterial nucleoid, and Thiamine-phosphate diphosphorylase activity: EEU97255.1, recR, EEU97232.1, EEU97219.1, EEU97220.1, dcm, EEU97223.1, EEU97224.1, EEU97225.1, EEU97226.1, EEU97227.1, EEU97228.1, EEU97229.1, EEU97230.1, EEU97192.1
Signal: EEU97224.1, EEU97225.1, EEU97226.1, EEU97227.1, EEU97228.1
Mixed, incl. Bacterial nucleoid, and C-5 cytosine methyltransferase: EEU97255.1, recR, EEU97232.1, EEU97219.1, EEU97220.1, dcm
Mixed, incl. HAD-superfamily hydrolase, subfamily IIB, and Thiamine biosynthetic process: EEU98189.1, EEU98314.1, EEU98315.1, EEU98316.1, EEU98317.1, EEU97729.1, EEU97730.1, EEU97731.1, EEU97732.1, thiC, thiE, thiM, thiW, thiD, EEU97395.1, EEU97396.1, EEU97397.1, EEU97398.1, EEU97402.1, EEU97403.1, EEU97404.1, EEU97405.1, EEU97406.1, EEU97411.1, EEU97412.1, EEU97261.1, EEU97262.1, EEU97234.1, EEU97110.1
Mixed, incl. HAD-superfamily hydrolase, subfamily IIB, and Thiamine biosynthetic process: EEU98189.1, EEU97729.1, EEU97730.1, EEU97731.1, EEU97732.1, thiC, thiE, thiM, thiW, thiD, EEU97406.1, EEU97261.1, EEU97262.1, EEU97234.1, EEU97110.1
Thiamine biosynthetic process: thiC, thiE, thiM, thiW, thiD
HAD-superfamily hydrolase, subfamily IIB, and Uracil-DNA glycosylase-like: EEU98189.1, EEU97732.1, EEU97406.1, EEU97261.1, EEU97262.1, EEU97234.1, EEU97110.1
Mixed, incl. GntR, C-terminal, and Carotenoid biosynthesis: EEU98314.1, EEU98315.1, EEU98316.1, EEU98317.1, EEU97395.1, EEU97396.1, EEU97397.1, EEU97398.1, EEU97402.1, EEU97403.1, EEU97404.1, EEU97405.1
Mixed, incl. Quorum sensing, and Signal: EEU97395.1, EEU97396.1, EEU97397.1, EEU97398.1, EEU97402.1
GntR, C-terminal, and NUDIX hydrolase: EEU98314.1, EEU98315.1, EEU98316.1, EEU98317.1, EEU97403.1
Mixed, incl. Glycerol metabolic process, and Coenzyme A biosynthesis: EEU98089.1, EEU98090.1, coaX, EEU98092.1, EEU98093.1, EEU97956.1, EEU97719.1, EEU97720.1, EEU97721.1, EEU97723.1, EEU97724.1, EEU97768.1, EEU97354.1, EEU97355.1, EEU97356.1, EEU97357.1, EEU97358.1, EEU97359.1, EEU97360.1, EEU97361.1, EEU97362.1, EEU97363.1, EEU97364.1, EEU97365.1, EEU97366.1, EEU97367.1, EEU97369.1, EEU97370.1, coaX-2, EEU96796.1, EEU96798.1, coaD, EEU96680.1, EEU96681.1, EEU96682.1, EEU96683.1, EEU96684.1, EEU96237.1, EEU96238.1, EEU96239.1, EEU96240.1, EEU96242.1, EEU95324.1, EEU95002.1
Mixed, incl. Glycerol metabolic process, and Coenzyme A biosynthesis: EEU98089.1, EEU98090.1, coaX, EEU98092.1, EEU98093.1, EEU97956.1, EEU97719.1, EEU97720.1, EEU97721.1, EEU97723.1, EEU97724.1, EEU97768.1, coaX-2, EEU96796.1, EEU96798.1, coaD, EEU96680.1, EEU96681.1, EEU96682.1, EEU96683.1, EEU96684.1, EEU96237.1, EEU96238.1, EEU96239.1, EEU96240.1, EEU96242.1, EEU95324.1, EEU95002.1
Mixed, incl. Coenzyme A biosynthesis, and Tail specific protease: EEU98089.1, EEU98090.1, coaX, EEU98092.1, EEU98093.1, EEU97719.1, EEU97720.1, EEU97721.1, EEU97723.1, EEU97724.1, coaX-2, EEU96796.1, EEU96798.1, coaD
Mixed, incl. Coenzyme A biosynthesis, and Tail specific protease: EEU98089.1, EEU98090.1, coaX, EEU98092.1, EEU98093.1, EEU97721.1, coaX-2, coaD
Mixed, incl. Glycerol metabolic process, and Alkaline shock protein Asp23: EEU97956.1, EEU97768.1, EEU96680.1, EEU96681.1, EEU96682.1, EEU96683.1, EEU96684.1, EEU96237.1, EEU96238.1, EEU96239.1, EEU96240.1, EEU96242.1, EEU95324.1, EEU95002.1
Glycerol metabolic process: EEU97956.1, EEU97768.1, EEU96238.1, EEU95324.1, EEU95002.1
Mixed, incl. Pyridoxamine kinase/Phosphomethylpyrimidine kinase, and SpoU rRNA Methylase family: EEU96680.1, EEU96681.1, EEU96682.1, EEU96683.1, EEU96684.1
Mostly uncharacterized, incl. Peptidase M16, N-terminal, and DegV: EEU97354.1, EEU97355.1, EEU97356.1, EEU97357.1, EEU97358.1, EEU97359.1, EEU97360.1, EEU97361.1, EEU97362.1, EEU97363.1, EEU97364.1, EEU97365.1, EEU97366.1, EEU97367.1, EEU97369.1, EEU97370.1
Mixed, incl. Cationic antimicrobial peptide (CAMP) resistance, and Coiled coil: EEU97354.1, EEU97355.1, EEU97356.1, EEU97357.1, EEU97358.1, EEU97359.1, EEU97360.1, EEU97361.1, EEU97362.1, EEU97363.1, EEU97364.1
Mixed, incl. Coiled coil: EEU97359.1, EEU97360.1, EEU97361.1, EEU97362.1, EEU97363.1, EEU97364.1
Mixed, incl. Cationic antimicrobial peptide (CAMP) resistance: EEU97354.1, EEU97355.1, EEU97356.1, EEU97357.1, EEU97358.1
Mixed, incl. Peptidase M16, N-terminal, and DegV: EEU97365.1, EEU97366.1, EEU97367.1, EEU97369.1, EEU97370.1
Mixed, incl. Electron transport chain, and Sortase domain: EEU97051.1, EEU97052.1, EEU97054.1, EEU96771.1, EEU95692.1, EEU95694.1, EEU95695.1, EEU95696.1, EEU95697.1, EEU95698.1, EEU95702.1, EEU95434.1, rnfC, rnfD, rnfG, rnfE, rnfA, EEU95441.1, EEU95442.1, EEU95443.1, EEU95444.1, EEU95445.1, lepB-2, EEU95447.1, srtB, EEU95449.1, EEU95450.1, EEU95046.1, EEU95047.1, EEU95000.1
Mixed, incl. Electron transport, and Sortase domain: EEU97051.1, EEU96771.1, EEU95692.1, EEU95694.1, EEU95695.1, EEU95696.1, EEU95697.1, EEU95698.1, EEU95702.1, EEU95434.1, rnfC, rnfD, rnfG, rnfE, rnfA, EEU95441.1, EEU95442.1, EEU95443.1, EEU95444.1, EEU95445.1, lepB-2, EEU95447.1, srtB, EEU95449.1, EEU95450.1
Mixed, incl. Electron transport, and NqrDE/RnfAE: EEU97051.1, EEU96771.1, EEU95692.1, EEU95694.1, EEU95695.1, EEU95696.1, EEU95697.1, EEU95698.1, EEU95702.1, EEU95434.1, rnfC, rnfD, rnfG, rnfE, rnfA
NqrDE/RnfAE, and NQR2, RnfD, RnfE family: EEU97051.1, EEU96771.1, EEU95696.1, EEU95697.1, EEU95698.1, rnfC, rnfD, rnfG, rnfE, rnfA
Electron transport: rnfC, rnfD, rnfG, rnfE, rnfA
Mixed, incl. Peptidase S26, and Listeria/Bacterioides repeat: EEU95441.1, EEU95442.1, EEU95443.1, EEU95444.1, EEU95445.1, lepB-2
RelA/SpoT, and MnmG, N-terminal domain: trmE, gidA, gidB, EEU97965.1, EEU96555.1
Mixed, incl. Secondary active transmembrane transporter activity, and Nitrogen regulatory protein PII/ATP phosphoribosyltransferase, C-terminal: EEU98198.1, EEU98199.1, EEU98200.1, EEU98081.1, EEU98082.1, EEU98083.1, EEU98084.1, EEU98085.1, EEU97828.1, agcS, EEU97741.1, EEU97742.1, EEU97758.1, EEU97760.1, EEU96992.1, EEU96993.1, EEU96994.1, EEU96995.1, EEU96996.1, EEU96997.1, EEU96998.1, EEU96999.1, EEU96921.1, EEU96922.1, EEU96924.1, EEU96116.1, EEU95936.1, EEU95937.1, EEU95938.1, EEU95899.1, agcS-2, EEU95677.1, EEU95723.1, EEU95724.1, EEU95725.1, EEU95811.1, EEU95812.1, EEU95813.1, EEU95814.1, azlD, EEU95396.1, EEU95397.1, EEU95398.1, EEU95399.1, EEU95400.1, EEU95401.1, EEU95402.1, EEU95403.1, EEU95153.1
